Organism: Gossypium raimondii
Source: PlantRegMap
Method: promoter scan with the factor's binding motif, no further support

Genes with the motif in their promoter (1009):
Gorai.001G001200, Gorai.001G007300, Gorai.001G010900, Gorai.001G015600, Gorai.001G018300, Gorai.001G026500, Gorai.001G032900, Gorai.001G033900, Gorai.001G038900, Gorai.001G043600, Gorai.001G047000, Gorai.001G048300, Gorai.001G049400, Gorai.001G051400, Gorai.001G052600, Gorai.001G054700, Gorai.001G054900, Gorai.001G055200, Gorai.001G061700, Gorai.001G062300, Gorai.001G069700, Gorai.001G072900, Gorai.001G073400, Gorai.001G077600, Gorai.001G077800,
Gorai.001G079100, Gorai.001G087800, Gorai.001G089500, Gorai.001G090200, Gorai.001G095600, Gorai.001G100200, Gorai.001G101800, Gorai.001G101900, Gorai.001G102000, Gorai.001G111400, Gorai.001G116100, Gorai.001G128000, Gorai.001G130200, Gorai.001G130800, Gorai.001G134600, Gorai.001G137900, Gorai.001G141400, Gorai.001G146200, Gorai.001G154500, Gorai.001G157400, Gorai.001G158100, Gorai.001G160200, Gorai.001G161100, Gorai.001G163700, Gorai.001G175800,
Gorai.001G179600, Gorai.001G180100, Gorai.001G180600, Gorai.001G183000, Gorai.001G185500, Gorai.001G187000, Gorai.001G191000, Gorai.001G193700, Gorai.001G196200, Gorai.001G200600, Gorai.001G207300, Gorai.001G211700, Gorai.001G215100, Gorai.001G221900, Gorai.001G222600, Gorai.001G225000, Gorai.001G225100, Gorai.001G228200, Gorai.001G229300, Gorai.001G233300, Gorai.001G235600, Gorai.001G235700, Gorai.001G237100, Gorai.001G238900, Gorai.001G242800,
Gorai.001G243800, Gorai.001G249600, Gorai.001G253900, Gorai.001G254900, Gorai.001G260700, Gorai.001G265000, Gorai.001G269400, Gorai.001G270300, Gorai.001G271300, Gorai.001G274200, Gorai.001G276600, Gorai.001G276700, Gorai.001G276800, Gorai.002G004200, Gorai.002G005000, Gorai.002G012800, Gorai.002G014700, Gorai.002G024700, Gorai.002G026100, Gorai.002G034900, Gorai.002G039100, Gorai.002G056500, Gorai.002G063500, Gorai.002G064900, Gorai.002G066800,
Gorai.002G068500, Gorai.002G077500, Gorai.002G080600, Gorai.002G083000, Gorai.002G107800, Gorai.002G112000, Gorai.002G113800, Gorai.002G115100, Gorai.002G115400, Gorai.002G116100, Gorai.002G120800, Gorai.002G124400, Gorai.002G124700, Gorai.002G125700, Gorai.002G128400, Gorai.002G133400, Gorai.002G138600, Gorai.002G144900, Gorai.002G148400, Gorai.002G152900, Gorai.002G163900, Gorai.002G166300, Gorai.002G177400, Gorai.002G180500, Gorai.002G183600,
Gorai.002G186600, Gorai.002G187900, Gorai.002G192900, Gorai.002G202700, Gorai.002G203900, Gorai.002G207000, Gorai.002G207200, Gorai.002G208600, Gorai.002G209000, Gorai.002G215300, Gorai.002G221700, Gorai.002G221900, Gorai.002G226000, Gorai.002G232300, Gorai.002G238300, Gorai.002G240000, Gorai.002G244600, Gorai.002G248300, Gorai.002G262100, Gorai.002G266500, Gorai.002G268800, Gorai.003G002200, Gorai.003G002600, Gorai.003G006500, Gorai.003G013300,
Gorai.003G016200, Gorai.003G021300, Gorai.003G026000, Gorai.003G026200, Gorai.003G026300, Gorai.003G029700, Gorai.003G032800, Gorai.003G032900, Gorai.003G038100, Gorai.003G038800, Gorai.003G042700, Gorai.003G044700, Gorai.003G046900, Gorai.003G056800, Gorai.003G059600, Gorai.003G064300, Gorai.003G082500, Gorai.003G083700, Gorai.003G084300, Gorai.003G087100, Gorai.003G091300, Gorai.003G092500, Gorai.003G098000, Gorai.003G098100, Gorai.003G100800,
Gorai.003G100900, Gorai.003G101400, Gorai.003G122200, Gorai.003G122700, Gorai.003G128100, Gorai.003G136200, Gorai.003G137600, Gorai.003G148200, Gorai.003G149600, Gorai.003G166900, Gorai.003G179500, Gorai.003G181900, Gorai.003G187000, Gorai.004G000100, Gorai.004G001300, Gorai.004G004900, Gorai.004G007900, Gorai.004G015600, Gorai.004G018200, Gorai.004G019300, Gorai.004G024600, Gorai.004G024700, Gorai.004G029700, Gorai.004G035400, Gorai.004G035800,
Gorai.004G037100, Gorai.004G043200, Gorai.004G043900, Gorai.004G046300, Gorai.004G047000, Gorai.004G048200, Gorai.004G049400, Gorai.004G070400, Gorai.004G074400, Gorai.004G075000, Gorai.004G076100, Gorai.004G076500, Gorai.004G077500, Gorai.004G079200, Gorai.004G079500, Gorai.004G079800, Gorai.004G080700, Gorai.004G083300, Gorai.004G088100, Gorai.004G097300, Gorai.004G100000, Gorai.004G103900, Gorai.004G104100, Gorai.004G104300, Gorai.004G106300,
Gorai.004G107400, Gorai.004G112800, Gorai.004G114000, Gorai.004G118400, Gorai.004G118600, Gorai.004G120700, Gorai.004G121000, Gorai.004G123800, Gorai.004G124100, Gorai.004G133800, Gorai.004G133900, Gorai.004G149900, Gorai.004G159100, Gorai.004G163100, Gorai.004G163300, Gorai.004G167700, Gorai.004G170300, Gorai.004G170800, Gorai.004G171300, Gorai.004G177700, Gorai.004G181500, Gorai.004G183700, Gorai.004G184200, Gorai.004G184800, Gorai.004G186300,
Gorai.004G191600, Gorai.004G193900, Gorai.004G194200, Gorai.004G197000, Gorai.004G203100, Gorai.004G204500, Gorai.004G204600, Gorai.004G208800, Gorai.004G211700, Gorai.004G213600, Gorai.004G213700, Gorai.004G216000, Gorai.004G218600, Gorai.004G220800, Gorai.004G222400, Gorai.004G223100, Gorai.004G233500, Gorai.004G234300, Gorai.004G235200, Gorai.004G238300, Gorai.004G243000, Gorai.004G245000, Gorai.004G245400, Gorai.004G246300, Gorai.004G249300,
Gorai.004G251500, Gorai.004G252500, Gorai.004G256600, Gorai.004G266200, Gorai.004G266700, Gorai.004G267300, Gorai.004G271700, Gorai.004G273300, Gorai.004G282900, Gorai.004G285200, Gorai.005G003900, Gorai.005G014000, Gorai.005G022300, Gorai.005G025000, Gorai.005G025500, Gorai.005G035100, Gorai.005G036200, Gorai.005G045200, Gorai.005G059600, Gorai.005G065500, Gorai.005G068800, Gorai.005G069500, Gorai.005G073700, Gorai.005G077500, Gorai.005G078200,
Gorai.005G078500, Gorai.005G079400, Gorai.005G082800, Gorai.005G084700, Gorai.005G088800, Gorai.005G093500, Gorai.005G093700, Gorai.005G096700, Gorai.005G099800, Gorai.005G107400, Gorai.005G109900, Gorai.005G111400, Gorai.005G112200, Gorai.005G113500, Gorai.005G116000, Gorai.005G117000, Gorai.005G117700, Gorai.005G119300, Gorai.005G133500, Gorai.005G142300, Gorai.005G144500, Gorai.005G146700, Gorai.005G148100, Gorai.005G154000, Gorai.005G158100,
Gorai.005G159200, Gorai.005G161700, Gorai.005G162900, Gorai.005G167000, Gorai.005G170600, Gorai.005G172100, Gorai.005G179400, Gorai.005G180000, Gorai.005G182900, Gorai.005G183000, Gorai.005G183200, Gorai.005G190500, Gorai.005G192900, Gorai.005G195100, Gorai.005G208700, Gorai.005G211500, Gorai.005G211900, Gorai.005G215500, Gorai.005G215600, Gorai.005G215700, Gorai.005G215800, Gorai.005G218300, Gorai.005G221100, Gorai.005G224600, Gorai.005G225600,
Gorai.005G227100, Gorai.005G228900, Gorai.005G231000, Gorai.005G234200, Gorai.005G236700, Gorai.005G238000, Gorai.005G258400, Gorai.005G260400, Gorai.006G008100, Gorai.006G009700, Gorai.006G016700, Gorai.006G017600, Gorai.006G029000, Gorai.006G036800, Gorai.006G038500, Gorai.006G040200, Gorai.006G042800, Gorai.006G043000, Gorai.006G048500, Gorai.006G057400, Gorai.006G065100, Gorai.006G065400, Gorai.006G067400, Gorai.006G071200, Gorai.006G072000,
Gorai.006G072300, Gorai.006G075600, Gorai.006G079300, Gorai.006G080700, Gorai.006G088000, Gorai.006G092600, Gorai.006G098200, Gorai.006G098600, Gorai.006G098700, Gorai.006G100700, Gorai.006G100900, Gorai.006G101600, Gorai.006G101700, Gorai.006G104400, Gorai.006G108600, Gorai.006G114000, Gorai.006G115300, Gorai.006G116600, Gorai.006G122500, Gorai.006G122600, Gorai.006G129000, Gorai.006G134200, Gorai.006G137000, Gorai.006G142100, Gorai.006G147900,
Gorai.006G148600, Gorai.006G149300, Gorai.006G156200, Gorai.006G157900, Gorai.006G158300, Gorai.006G158400, Gorai.006G158800, Gorai.006G168600, Gorai.006G171100, Gorai.006G172100, Gorai.006G172900, Gorai.006G176000, Gorai.006G176200, Gorai.006G181900, Gorai.006G183100, Gorai.006G184000, Gorai.006G187400, Gorai.006G191000, Gorai.006G202600, Gorai.006G203300, Gorai.006G215300, Gorai.006G216500, Gorai.006G222800, Gorai.006G228100, Gorai.006G233600,
Gorai.006G237200, Gorai.006G237600, Gorai.006G239000, Gorai.006G239600, Gorai.006G243700, Gorai.006G254700, Gorai.006G255900, Gorai.006G269400, Gorai.006G273100, Gorai.006G273500, Gorai.007G000300, Gorai.007G002700, Gorai.007G002900, Gorai.007G004800, Gorai.007G006000, Gorai.007G008100, Gorai.007G008900, Gorai.007G014400, Gorai.007G015200, Gorai.007G015900, Gorai.007G019800, Gorai.007G021200, Gorai.007G031000, Gorai.007G032700, Gorai.007G035800,
Gorai.007G036700, Gorai.007G043700, Gorai.007G054800, Gorai.007G056900, Gorai.007G057800, Gorai.007G062100, Gorai.007G062600, Gorai.007G069800, Gorai.007G074200, Gorai.007G077000, Gorai.007G078600, Gorai.007G082800, Gorai.007G083600, Gorai.007G087600, Gorai.007G088200, Gorai.007G092100, Gorai.007G092400, Gorai.007G093900, Gorai.007G096400, Gorai.007G098600, Gorai.007G099000, Gorai.007G102700, Gorai.007G102800, Gorai.007G103100, Gorai.007G106300,
Gorai.007G109800, Gorai.007G118000, Gorai.007G123500, Gorai.007G124800, Gorai.007G137500, Gorai.007G137700, Gorai.007G146000, Gorai.007G147100, Gorai.007G149100, Gorai.007G150100, Gorai.007G152200, Gorai.007G152500, Gorai.007G153100, Gorai.007G155600, Gorai.007G157600, Gorai.007G169500, Gorai.007G173300, Gorai.007G174100, Gorai.007G178900, Gorai.007G181900, Gorai.007G182200, Gorai.007G186200, Gorai.007G187800, Gorai.007G198000, Gorai.007G198400,
Gorai.007G198900, Gorai.007G209900, Gorai.007G214800, Gorai.007G215700, Gorai.007G216300, Gorai.007G220700, Gorai.007G222200, Gorai.007G222700, Gorai.007G224800, Gorai.007G229000, Gorai.007G241500, Gorai.007G241600, Gorai.007G241900, Gorai.007G244700, Gorai.007G245100, Gorai.007G246700, Gorai.007G249600, Gorai.007G251900, Gorai.007G257000, Gorai.007G257500, Gorai.007G262300, Gorai.007G276300, Gorai.007G286200, Gorai.007G286300, Gorai.007G288800,
Gorai.007G294400, Gorai.007G296000, Gorai.007G303900, Gorai.007G321900, Gorai.007G322800, Gorai.007G329600, Gorai.007G341100, Gorai.007G342200, Gorai.007G355600, Gorai.007G359300, Gorai.007G362300, Gorai.007G369800, Gorai.007G370500, Gorai.007G374800, Gorai.008G000400, Gorai.008G006600, Gorai.008G011800, Gorai.008G013000, Gorai.008G014100, Gorai.008G015600, Gorai.008G018500, Gorai.008G019200, Gorai.008G021400, Gorai.008G021900, Gorai.008G024800,
Gorai.008G028100, Gorai.008G029600, Gorai.008G032900, Gorai.008G034100, Gorai.008G042100, Gorai.008G048800, Gorai.008G053700, Gorai.008G056000, Gorai.008G060500, Gorai.008G063900, Gorai.008G065400, Gorai.008G072500, Gorai.008G072600, Gorai.008G073700, Gorai.008G078000, Gorai.008G082800, Gorai.008G083100, Gorai.008G085100, Gorai.008G087100, Gorai.008G087300, Gorai.008G088000, Gorai.008G090900, Gorai.008G092000, Gorai.008G092300, Gorai.008G098200,
Gorai.008G099400, Gorai.008G101500, Gorai.008G103500, Gorai.008G106000, Gorai.008G107300, Gorai.008G109400, Gorai.008G110800, Gorai.008G111700, Gorai.008G112800, Gorai.008G117500, Gorai.008G128100, Gorai.008G136500, Gorai.008G136800, Gorai.008G142200, Gorai.008G147800, Gorai.008G149700, Gorai.008G150200, Gorai.008G152300, Gorai.008G156900, Gorai.008G160100, Gorai.008G160500, Gorai.008G161200, Gorai.008G165800, Gorai.008G169600, Gorai.008G171200,
Gorai.008G176200, Gorai.008G177500, Gorai.008G178000, Gorai.008G191600, Gorai.008G193500, Gorai.008G193600, Gorai.008G194900, Gorai.008G198200, Gorai.008G204000, Gorai.008G208800, Gorai.008G210100, Gorai.008G210300, Gorai.008G215300, Gorai.008G221700, Gorai.008G224800, Gorai.008G226400, Gorai.008G226700, Gorai.008G227000, Gorai.008G237100, Gorai.008G238000, Gorai.008G242000, Gorai.008G242200, Gorai.008G245700, Gorai.008G248100, Gorai.008G251000,
Gorai.008G254400, Gorai.008G257300, Gorai.008G260200, Gorai.008G264500, Gorai.008G269900, Gorai.008G273700, Gorai.008G274900, Gorai.008G281700, Gorai.008G284900, Gorai.008G286400, Gorai.008G293600, Gorai.008G295400, Gorai.009G002900, Gorai.009G003700, Gorai.009G009200, Gorai.009G012400, Gorai.009G017200, Gorai.009G019900, Gorai.009G022300, Gorai.009G023200, Gorai.009G024600, Gorai.009G024700, Gorai.009G031400, Gorai.009G032300, Gorai.009G032400,
Gorai.009G034900, Gorai.009G037000, Gorai.009G037100, Gorai.009G040300, Gorai.009G042700, Gorai.009G042800, Gorai.009G046100, Gorai.009G047700, Gorai.009G047800, Gorai.009G049100, Gorai.009G053700, Gorai.009G058800, Gorai.009G064500, Gorai.009G066300, Gorai.009G068100, Gorai.009G069800, Gorai.009G069900, Gorai.009G076700, Gorai.009G081900, Gorai.009G082300, Gorai.009G083900, Gorai.009G088800, Gorai.009G089300, Gorai.009G089600, Gorai.009G092100,
Gorai.009G100400, Gorai.009G100800, Gorai.009G101400, Gorai.009G107800, Gorai.009G108300, Gorai.009G114300, Gorai.009G114500, Gorai.009G117700, Gorai.009G121000, Gorai.009G121700, Gorai.009G127600, Gorai.009G127700, Gorai.009G129300, Gorai.009G137900, Gorai.009G143300, Gorai.009G143800, Gorai.009G156500, Gorai.009G157600, Gorai.009G159900, Gorai.009G160500, Gorai.009G168800, Gorai.009G173900, Gorai.009G174500, Gorai.009G179400, Gorai.009G179800,
Gorai.009G183600, Gorai.009G183700, Gorai.009G186900, Gorai.009G190400, Gorai.009G192800, Gorai.009G199500, Gorai.009G199900, Gorai.009G200200, Gorai.009G201100, Gorai.009G207900, Gorai.009G213200, Gorai.009G215500, Gorai.009G218400, Gorai.009G219300, Gorai.009G219600, Gorai.009G220200, Gorai.009G222500, Gorai.009G222600, Gorai.009G224000, Gorai.009G224100, Gorai.009G227500, Gorai.009G228800, Gorai.009G229600, Gorai.009G231600, Gorai.009G234900,
Gorai.009G235500, Gorai.009G239200, Gorai.009G239500, Gorai.009G243900, Gorai.009G251200, Gorai.009G258000, Gorai.009G258100, Gorai.009G270700, Gorai.009G273200, Gorai.009G274400, Gorai.009G274700, Gorai.009G289200, Gorai.009G292900, Gorai.009G296900, Gorai.009G303300, Gorai.009G304600, Gorai.009G307600, Gorai.009G319900, Gorai.009G324300, Gorai.009G340700, Gorai.009G344000, Gorai.009G349500, Gorai.009G350600, Gorai.009G359100, Gorai.009G359700,
Gorai.009G360000, Gorai.009G372700, Gorai.009G377600, Gorai.009G384500, Gorai.009G387000, Gorai.009G387400, Gorai.009G392700, Gorai.009G401500, Gorai.009G403900, Gorai.009G408200, Gorai.009G409900, Gorai.009G410600, Gorai.009G411400, Gorai.009G414200, Gorai.009G417300, Gorai.009G417500, Gorai.009G417800, Gorai.009G419400, Gorai.009G420300, Gorai.009G420500, Gorai.009G421800, Gorai.009G422600, Gorai.009G424000, Gorai.009G426500, Gorai.009G427300,
Gorai.009G432300, Gorai.009G433200, Gorai.009G440400, Gorai.009G441900, Gorai.009G442600, Gorai.009G454500, Gorai.010G004100, Gorai.010G007500, Gorai.010G010800, Gorai.010G012000, Gorai.010G025700, Gorai.010G039500, Gorai.010G046600, Gorai.010G048400, Gorai.010G048700, Gorai.010G049700, Gorai.010G051500, Gorai.010G051800, Gorai.010G056300, Gorai.010G058500, Gorai.010G063200, Gorai.010G070100, Gorai.010G070900, Gorai.010G074500, Gorai.010G074600,
Gorai.010G075600, Gorai.010G077100, Gorai.010G086600, Gorai.010G091100, Gorai.010G091300, Gorai.010G093100, Gorai.010G095300, Gorai.010G103200, Gorai.010G103700, Gorai.010G110600, Gorai.010G111300, Gorai.010G112200, Gorai.010G116100, Gorai.010G123000, Gorai.010G126800, Gorai.010G127000, Gorai.010G128500, Gorai.010G131800, Gorai.010G144500, Gorai.010G146600, Gorai.010G147500, Gorai.010G151100, Gorai.010G155900, Gorai.010G157500, Gorai.010G163500,
Gorai.010G165600, Gorai.010G168200, Gorai.010G168900, Gorai.010G179500, Gorai.010G179600, Gorai.010G182900, Gorai.010G196500, Gorai.010G198100, Gorai.010G201100, Gorai.010G202100, Gorai.010G219800, Gorai.010G224800, Gorai.010G224900, Gorai.010G231900, Gorai.010G237800, Gorai.010G245800, Gorai.010G249200, Gorai.010G250700, Gorai.010G256500, Gorai.011G001500, Gorai.011G005200, Gorai.011G013300, Gorai.011G014100, Gorai.011G014400, Gorai.011G015700,
Gorai.011G022500, Gorai.011G023000, Gorai.011G026400, Gorai.011G026900, Gorai.011G035600, Gorai.011G037000, Gorai.011G043000, Gorai.011G057600, Gorai.011G059700, Gorai.011G065300, Gorai.011G066800, Gorai.011G071300, Gorai.011G081200, Gorai.011G081700, Gorai.011G081900, Gorai.011G083900, Gorai.011G087400, Gorai.011G096600, Gorai.011G109400, Gorai.011G110300, Gorai.011G111900, Gorai.011G112200, Gorai.011G112600, Gorai.011G115100, Gorai.011G120300,
Gorai.011G127800, Gorai.011G141700, Gorai.011G158100, Gorai.011G160300, Gorai.011G161200, Gorai.011G161400, Gorai.011G161700, Gorai.011G162300, Gorai.011G172100, Gorai.011G181300, Gorai.011G183400, Gorai.011G183800, Gorai.011G190700, Gorai.011G201000, Gorai.011G204700, Gorai.011G213500, Gorai.011G228500, Gorai.011G234300, Gorai.011G253100, Gorai.011G269800, Gorai.011G273300, Gorai.011G277300, Gorai.011G280700, Gorai.011G282100, Gorai.011G282200,
Gorai.011G287600, Gorai.011G287800, Gorai.011G288400, Gorai.011G289800, Gorai.011G290900, Gorai.012G005500, Gorai.012G028900, Gorai.012G033700, Gorai.012G036000, Gorai.012G039400, Gorai.012G059200, Gorai.012G059700, Gorai.012G061100, Gorai.012G062900, Gorai.012G064500, Gorai.012G073100, Gorai.012G075500, Gorai.012G078400, Gorai.012G079400, Gorai.012G083500, Gorai.012G086900, Gorai.012G090800, Gorai.012G091500, Gorai.012G091700, Gorai.012G093100,
Gorai.012G093300, Gorai.012G095400, Gorai.012G105100, Gorai.012G108300, Gorai.012G108500, Gorai.012G112000, Gorai.012G117900, Gorai.012G119800, Gorai.012G124700, Gorai.012G137900, Gorai.012G143800, Gorai.012G160500, Gorai.012G166800, Gorai.012G173000, Gorai.012G175600, Gorai.012G176900, Gorai.012G184200, Gorai.012G186600, Gorai.013G007900, Gorai.013G010500, Gorai.013G010600, Gorai.013G018000, Gorai.013G023900, Gorai.013G028800, Gorai.013G033800,
Gorai.013G037300, Gorai.013G039600, Gorai.013G042800, Gorai.013G046900, Gorai.013G049500, Gorai.013G050700, Gorai.013G055200, Gorai.013G055600, Gorai.013G071400, Gorai.013G083000, Gorai.013G092000, Gorai.013G092300, Gorai.013G099500, Gorai.013G104900, Gorai.013G107700, Gorai.013G114400, Gorai.013G116700, Gorai.013G116800, Gorai.013G121800, Gorai.013G132200, Gorai.013G137500, Gorai.013G137600, Gorai.013G143600, Gorai.013G151000, Gorai.013G151300,
Gorai.013G153300, Gorai.013G164700, Gorai.013G165800, Gorai.013G165900, Gorai.013G166300, Gorai.013G171400, Gorai.013G176500, Gorai.013G179800, Gorai.013G182600, Gorai.013G183400, Gorai.013G195000, Gorai.013G212200, Gorai.013G214100, Gorai.013G217200, Gorai.013G219000, Gorai.013G224100, Gorai.013G225200, Gorai.013G229000, Gorai.013G238100, Gorai.013G243700, Gorai.013G250600, Gorai.013G251300, Gorai.013G251600, Gorai.013G253600, Gorai.013G258300,
Gorai.013G258600, Gorai.013G261600, Gorai.013G265200, Gorai.013G269500, Gorai.013G269800, Gorai.N002300, Gorai.N005100, Gorai.N012800, Gorai.N013900

Regulon: Gorai.007G173400 targets
